Type IV secretion system in Candidatus Desulforudis audaxviator MP104C

Genome GCF_000018425.1 (Clostridia); 1 of 18 orthologous groups present.

- VirD4, Type IV secretion/DNA transfer system ATPase VirD4/TraG/TraD (COG3505): DAUD_RS04105 (WP_012301916.1, 648 aa)
Not found in this genome: VirB1 (COG6031), VirB2 (COG3838), VirB3 (COG3702), VirB4 (COG3451), VirB5 (COG6032), VirB6 (COG3704), VirB7 (COG6033), VirB8 (COG3736), VirB9 (COG3504), VirB10 (COG2948), VirB11 (COG0630), VirD2 (COG3843), VirJ (COG3946), TraF (COG4959), TrbD (COG5268), TrbF (COG3701), TrbL (COG3846)
